L-arginine degradation via ADI pathway in Mycobacteroides abscessus ATCC 19977

Class: Amino-acid degradation. Proteins placed by automatic annotation (unreviewed entries).

Sub-pathway: carbamoyl phosphate from L-arginine
Step 1 of 2: arginine deiminase (EC 3.5.3.6). Genes: arcA (MAB_1121, B1MKB7)
  L-arginine + H2O = L-citrulline + NH4(+) [RHEA:19597]
